Fatty acid degradation - Hymenobacter sublimis
KEGG pathway hsb00071
Organism: Hymenobacter sublimis (Prokaryotes > Bacteria > Bacteroidota > Hymenobacter)
Derived from the reference map by orthology, which does not show that the pathway is active here.
Class: Metabolism > Lipid metabolism

[Reactions]
(S)-3-Hydroxyhexadecanoyl-CoA <=> 3-Oxopalmitoyl-CoA. (S)-3-Hydroxyhexadecanoyl-CoA + NAD+ <=> 3-Oxopalmitoyl-CoA + NADH + H+ (R04737, EC 1.1.1.35). Catalysed by 3-hydroxyacyl-CoA dehydrogenase: MWH26_00725.
3-Oxopalmitoyl-CoA <=> Tetradecanoyl-CoA + Acetyl-CoA. Tetradecanoyl-CoA + Acetyl-CoA <=> CoA + 3-Oxopalmitoyl-CoA (R03991, EC 2.3.1.16). Catalysed by acetyl-CoA acyltransferase: MWH26_00735.
(S)-3-Hydroxytetradecanoyl-CoA <=> 3-Oxotetradecanoyl-CoA. (S)-3-Hydroxytetradecanoyl-CoA + NAD+ <=> 3-Oxotetradecanoyl-CoA + NADH (R04739, EC 1.1.1.35). Catalysed by 3-hydroxyacyl-CoA dehydrogenase: MWH26_00725.
3-Oxotetradecanoyl-CoA <=> Lauroyl-CoA + Acetyl-CoA. Lauroyl-CoA + Acetyl-CoA <=> CoA + 3-Oxotetradecanoyl-CoA (R03858, EC 2.3.1.16). Catalysed by acetyl-CoA acyltransferase: MWH26_00735.
(S)-3-Hydroxydodecanoyl-CoA <=> 3-Oxododecanoyl-CoA. (S)-3-Hydroxydodecanoyl-CoA + NAD+ <=> 3-Oxododecanoyl-CoA + NADH + H+ (R04741, EC 1.1.1.35). Catalysed by 3-hydroxyacyl-CoA dehydrogenase: MWH26_00725.
3-Oxododecanoyl-CoA <=> Decanoyl-CoA + Acetyl-CoA. Decanoyl-CoA + Acetyl-CoA <=> CoA + 3-Oxododecanoyl-CoA (R04742, EC 2.3.1.16). Catalysed by acetyl-CoA acyltransferase: MWH26_00735.
(S)-Hydroxydecanoyl-CoA <=> 3-Oxodecanoyl-CoA. (S)-Hydroxydecanoyl-CoA + NAD+ <=> 3-Oxodecanoyl-CoA + NADH + H+ (R04743, EC 1.1.1.35). Catalysed by 3-hydroxyacyl-CoA dehydrogenase: MWH26_00725.
3-Oxodecanoyl-CoA <=> Octanoyl-CoA + Acetyl-CoA. Octanoyl-CoA + Acetyl-CoA <=> CoA + 3-Oxodecanoyl-CoA (R03778, EC 2.3.1.16). Catalysed by acetyl-CoA acyltransferase: MWH26_00735.
(S)-3-Hydroxyoctanoyl-CoA <=> 3-Oxooctanoyl-CoA. (S)-3-Hydroxyoctanoyl-CoA + NAD+ <=> 3-Oxooctanoyl-CoA + NADH + H+ (R04745, EC 1.1.1.35). Catalysed by 3-hydroxyacyl-CoA dehydrogenase: MWH26_00725.
3-Oxooctanoyl-CoA <=> Hexanoyl-CoA + Acetyl-CoA. Hexanoyl-CoA + Acetyl-CoA <=> CoA + 3-Oxooctanoyl-CoA (R04747, EC 2.3.1.16). Catalysed by acetyl-CoA acyltransferase: MWH26_00735.
Hexanoyl-CoA => trans-Hex-2-enoyl-CoA. Hexanoyl-CoA + FAD <=> trans-Hex-2-enoyl-CoA + FADH2 (R04751, EC 1.3.8.1). Catalysed by butyryl-CoA dehydrogenase: MWH26_15445.
(S)-Hydroxyhexanoyl-CoA <=> 3-Oxohexanoyl-CoA. (S)-Hydroxyhexanoyl-CoA + NAD+ <=> 3-Oxohexanoyl-CoA + NADH + H+ (R04748, EC 1.1.1.35). Catalysed by 3-hydroxyacyl-CoA dehydrogenase: MWH26_00725.
3-Oxohexanoyl-CoA <=> Butanoyl-CoA + Acetyl-CoA. Acetyl-CoA + Butanoyl-CoA <=> CoA + 3-Oxohexanoyl-CoA (R01177, EC 2.3.1.16, 2.3.1.9). Catalysed by acetyl-CoA C-acetyltransferase: MWH26_06665; acetyl-CoA acyltransferase: MWH26_00735.
Butanoyl-CoA => Crotonoyl-CoA. Butanoyl-CoA + FAD <=> FADH2 + Crotonoyl-CoA (R01175, EC 1.3.8.1). Catalysed by butyryl-CoA dehydrogenase: MWH26_15445.
(S)-3-Hydroxybutanoyl-CoA <=> Acetoacetyl-CoA. (S)-3-Hydroxybutanoyl-CoA + NAD+ <=> Acetoacetyl-CoA + NADH + H+ (R01975, EC 1.1.1.35). Catalysed by 3-hydroxyacyl-CoA dehydrogenase: MWH26_00725.
Acetoacetyl-CoA <=> Acetyl-CoA. 2 Acetyl-CoA <=> CoA + Acetoacetyl-CoA (R00238, EC 2.3.1.16, 2.3.1.9). Catalysed by acetyl-CoA C-acetyltransferase: MWH26_06665; acetyl-CoA acyltransferase: MWH26_00735.
Hexadecanoic acid <=> Palmitoyl-CoA. ATP + Hexadecanoic acid + CoA <=> AMP + Palmitoyl-CoA + Diphosphate (R01280, EC 6.2.1.3). Catalysed by long-chain-fatty-acid---CoA ligase: MWH26_00710, MWH26_09155.
Glutaryl-CoA => Crotonoyl-CoA. Glutaryl-CoA + FAD <=> FADH2 + Crotonoyl-CoA + CO2 (R02487, EC 1.3.8.6). Catalysed by glutaryl-CoA dehydrogenase: MWH26_14305.
Aldehyde <=> Fatty acid. Aldehyde + NAD+ + H2O <=> Fatty acid + NADH + H+ (R00631, EC 1.2.1.3). Catalysed by aldehyde dehydrogenase (NAD+): MWH26_16285.

[Compounds on the reference map, across all species]
CoA; Acetyl-CoA; Aldehyde; Butanoyl-CoA; Palmitoyl-CoA; Fatty acid; Primary alcohol; Acyl-carrier protein; Hexadecanoic acid; Acetoacetyl-CoA; Reduced rubredoxin; Oxidized rubredoxin; Glutarate; Hexadecanal; Glutaryl-CoA; Long-chain fatty acid; 1-Hexadecanol; Crotonoyl-CoA; (S)-3-Hydroxybutanoyl-CoA; Alkane; Lauroyl-CoA; Octanoyl-CoA; Tetradecanoyl-CoA; L-Palmitoylcarnitine; 2-trans-Dodecenoyl-CoA; omega-Hydroxy fatty acid; (R)-3-Hydroxybutanoyl-CoA; alpha-Hydroxy fatty acid; (S)-3-Hydroxyhexadecanoyl-CoA; 3-Oxopalmitoyl-CoA; (S)-3-Hydroxytetradecanoyl-CoA; 3-Oxotetradecanoyl-CoA; (S)-3-Hydroxydodecanoyl-CoA; 3-Oxododecanoyl-CoA; (S)-Hydroxydecanoyl-CoA; 3-Oxodecanoyl-CoA; (S)-3-Hydroxyoctanoyl-CoA; 3-Oxooctanoyl-CoA; (S)-Hydroxyhexanoyl-CoA; 3-Oxohexanoyl-CoA; Hexanoyl-CoA; trans-Hex-2-enoyl-CoA; trans-Hexadec-2-enoyl-CoA; trans-Tetradec-2-enoyl-CoA; Decanoyl-CoA; trans-Dec-2-enoyl-CoA; trans-Oct-2-enoyl-CoA; trans,cis-Lauro-2,6-dienoyl-CoA; cis,cis-3,6-Dodecadienoyl-CoA; Long-chain acyl-[acyl-carrier protein]

[Modules complete in this genome]
beta-Oxidation, acyl-CoA synthesis (M00086)

[Related pathways]
Citrate cycle (TCA cycle); Fatty acid biosynthesis; Glycerolipid metabolism; Glyoxylate and dicarboxylate metabolism; Butanoate metabolism
